# 478996 targets

Organism: Arabidopsis lyrata
Source: PlantRegMap
Method: promoter scan with the factor's binding motif, no further support

Genes with the motif in their promoter (300):
313254, 314359, 314403, 314605, 314706, 315391, 315838, 317998, 318060, 318977, 320059, 321975, 323679, 324226, 325294, 325405, 325618, 326933, 328883, 330253, 330612, 330935, 331242, 331822, 333079,
333130, 333729, 334407, 334843, 336202, 342282, 342844, 344965, 346169, 347985, 348150, 348240, 348799, 351860, 352125, 352427, 352555, 353160, 353556, 354756, 354904, 355570, 357174, 358009, 358858,
359772, 359775, 470048, 470601, 471186, 471237, 471241, 471461, 471686, 471706, 472106, 472381, 473382, 474043, 474174, 474259, 475062, 475086, 475592, 475919, 476247, 476879, 476936, 476982, 477160,
477608, 478006, 478119, 478506, 478737, 478785, 478844, 479285, 479762, 479898, 480348, 480422, 480584, 480613, 480743, 480876, 480901, 481311, 481315, 481340, 482180, 482593, 482922, 482978, 484188,
484297, 484379, 485089, 485095, 485277, 485431, 485540, 486804, 486956, 487310, 487312, 487521, 488733, 489454, 489853, 490216, 490270, 490677, 490724, 490746, 491137, 491524, 491758, 491947, 492192,
492207, 492297, 492338, 492478, 493171, 493310, 493323, 493535, 493880, 494344, 494484, 495190, 495196, 495999, 496034, 496882, 496899, 496955, 887453, 887637, 888382, 890697, 891006, 891747, 892457,
893788, 893964, 894281, 894414, 894935, 895324, 895520, 896474, 896655, 896727, 896802, 897604, 897943, 898988, 899003, 900123, 902141, 904110, 904489, 905453, 905462, 905975, 906179, 906860, 907056,
907180, 909440, 910342, 911360, 911567, 911862, 913292, 913294, 913514, 913997, 914546, 915420, 915603, 915611, 915640, 916047, 916513, 916756, 916865, 919129, 919978, 920119, 920458, 921072, 921165,
921543, 921544, 921807, 922044, 923426, 923526, 923674, 923688, 923808, 923879, 924040, 924054, 924187, 924379, 924719, 924871, 925046, 926029, 926183, 926427, 926592, 926593, 926783, 927080, 927098,
927296, 927447, 927464, 927581, 927655, 927888, 928374, 928710, 928711, 928821, 928861, 929122, 929399, 929682, 929843, 930834, 931076, 931392, 931443, 931858, 932494, 933767, 933837, 933914, 934440,
934640, 934787, 935409, 935481, 936022, 936049, 936361, 936381, 936661, 936921, 936941, 937014, 937228, 937263, 937568, 937996, 939446, 939941, 940557, 940650, 941059, 943306, 943442, 943604, 943962,
944364, 944785, 945081, 945660, 945681, 946862, 947013, 947533, 947866, 948265, 948458, 948892, 949695, 949822, 949918, 950731, 950962, 951075, 951181, 951508, 951923, 952025, 952190, 952513, 952594
